Propanoate metabolism - Brachypodium distachyon (stiff brome)
KEGG pathway bdi00640
Organism: Brachypodium distachyon (stiff brome) (Eukaryotes > Plants > Monocots > Grass family)
Derived from the reference map by orthology, which does not show that the pathway is active here.
Class: Metabolism > Carbohydrate metabolism

## Malonate semialdehyde pathway, propanoyl-CoA => acetyl-CoA (module M00013, partly present)
(1) Propanoyl-CoA <=> Propenoyl-CoA. Propanoyl-CoA + Oxygen <=> Propenoyl-CoA + Hydrogen peroxide (R12356, EC 1.3.3.6). Catalysed by acyl-CoA oxidase: 100824216, 100828594, 100832855, 100840647, 100841774.
(2) Propenoyl-CoA <=> 3-Hydroxypropionyl-CoA. 3-Hydroxypropionyl-CoA <=> Propenoyl-CoA + H2O (R03045, EC 4.2.1.17). Catalysed by enoyl-CoA hydratase: 100829229.
(3) 3-Hydroxypropionyl-CoA => 3-Hydroxypropanoate. 3-Hydroxypropanoate + CoA <=> 3-Hydroxypropionyl-CoA + H2O (R03158, EC 3.1.2.4). Catalysed by 3-hydroxyisobutyryl-CoA hydrolase: 100823548, 100825286, 100839535, 100845202.
(4) 3-Hydroxypropanoate <=> 3-Oxopropanoate. 3-Hydroxypropanoate + NAD+ <=> 3-Oxopropanoate + NADH + H+ (R01608, EC 1.1.1.59). Catalysed by 3-hydroxyisobutyrate/3-hydroxypropionate dehydrogenase: 100838762.
(5) 3-Oxopropanoate => Acetyl-CoA. 3-Oxopropanoate + CoA + NAD+ <=> Acetyl-CoA + CO2 + NADH + H+ (R00705, EC 1.2.1.18, 1.2.1.27). Catalysed by malonate-semialdehyde dehydrogenase (acetylating) / methylmalonate-semialdehyde dehydrogenase: 100822363. Alternatively: 3-Oxopropanoate + CoA + NADP+ <=> Acetyl-CoA + CO2 + NADPH + H+ (R00706, EC 1.2.1.18). Catalysed by malonate-semialdehyde dehydrogenase (acetylating) / methylmalonate-semialdehyde dehydrogenase: 100822363.

## Further reactions
- (2S,3R)-3-Hydroxybutane-1,2,3-tricarboxylate <=> Succinate. (2S,3R)-3-Hydroxybutane-1,2,3-tricarboxylate <=> Pyruvate + Succinate (R00409, EC 4.1.3.30). Catalysed by isocitrate/methylisocitrate lyase: 100841104.
- Propanoyl-CoA <=> Propionyladenylate. Propionyladenylate + CoA <=> AMP + Propanoyl-CoA (R00926, EC 6.2.1.1). Catalysed by acetyl-CoA synthetase: 100827025, 100839844.
- Propionyladenylate <=> Propanoate. ATP + Propanoate <=> Diphosphate + Propionyladenylate (R01354, EC 6.2.1.1). Catalysed by acetyl-CoA synthetase: 100827025, 100839844.
- Thiamin diphosphate + 2-Oxobutanoate => 2-(alpha-Hydroxypropyl)thiamine diphosphate. 2-Oxobutanoate + Thiamin diphosphate <=> 2-(alpha-Hydroxypropyl)thiamine diphosphate + CO2 (R10996, EC 1.2.4.4). Catalysed by 2-oxoisovalerate dehydrogenase E1 component subunit alpha: 100845243; 2-oxoisovalerate dehydrogenase E1 component subunit beta: 100822469.
- 2-(alpha-Hydroxypropyl)thiamine diphosphate + Enzyme N6-(lipoyl)lysine <=> Enzyme N6-(S-propyldihydrolipoyl)lysine + Thiamin diphosphate (R10997, EC 1.2.4.4). Catalysed by 2-oxoisovalerate dehydrogenase E1 component subunit alpha: 100845243; 2-oxoisovalerate dehydrogenase E1 component subunit beta: 100822469.
- Enzyme N6-(S-propyldihydrolipoyl)lysine => Enzyme N6-(dihydrolipoyl)lysine + Propanoyl-CoA. Propanoyl-CoA + Enzyme N6-(dihydrolipoyl)lysine <=> CoA + Enzyme N6-(S-propyldihydrolipoyl)lysine (R10998, EC 2.3.1.168). Catalysed by 2-oxoisovalerate dehydrogenase E2 component (dihydrolipoyl transacylase): 100837376.
- Enzyme N6-(dihydrolipoyl)lysine => Enzyme N6-(lipoyl)lysine. Enzyme N6-(dihydrolipoyl)lysine + NAD+ <=> Enzyme N6-(lipoyl)lysine + NADH + H+ (R07618, EC 1.8.1.4). Catalysed by dihydrolipoyl dehydrogenase: 100823154, 100826755, 100830109, 100837564.
- Acetyl-CoA => Malonyl-CoA. ATP + Acetyl-CoA + HCO3- <=> ADP + Orthophosphate + Malonyl-CoA (R00742, EC 6.4.1.2). Catalysed by acetyl-CoA carboxylase / biotin carboxylase 1: 100834926, 100846375.
- Malonyl-CoA => Acetyl-CoA. Malonyl-CoA <=> Acetyl-CoA + CO2 (R00233, EC 4.1.1.9). Catalysed by malonyl-CoA decarboxylase: 100840346.
- (S)-Methylmalonate semialdehyde => Propanoyl-CoA. (S)-Methylmalonate semialdehyde + CoA + NAD+ <=> Propanoyl-CoA + CO2 + NADH + H+ (R00935, EC 1.2.1.27). Catalysed by malonate-semialdehyde dehydrogenase (acetylating) / methylmalonate-semialdehyde dehydrogenase: 100822363.
- Succinate <=> Succinyl-CoA. GTP + Succinate + CoA <=> GDP + Orthophosphate + Succinyl-CoA (R00432, EC 6.2.1.4). Catalysed by succinyl-CoA synthetase alpha subunit: 100843332; succinyl-CoA synthetase beta subunit: 100835038.
- 2-Hydroxybutanoic acid <=> 2-Oxobutanoate. 2-Hydroxybutanoic acid + NAD+ <=> 2-Oxobutanoate + NADH + H+ (R01000, EC 1.1.1.27). Catalysed by L-lactate dehydrogenase: 100846734.
